LPS O-antigen biosynthesis in Pseudomonas knackmussii B13

Class: Bacterial outer membrane biogenesis. Proteins placed by automatic annotation (unreviewed entries).

Member: dTDP-4-dehydrorhamnose reductase (EC 1.1.1.133). Genes: PKB_0676 (A0A024HBV0), rfbD (PKB_5499, A0A024HQ66)
  dTDP-beta-L-rhamnose + NADP(+) = dTDP-4-dehydro-beta-L-rhamnose + NADPH + H(+) [RHEA:21796]
